Tricarboxylic acid cycle in Mycobacterium tuberculosis H37Ra

Class: Carbohydrate metabolism. Proteins placed by automatic annotation (unreviewed entries).

Sub-pathway: isocitrate from oxaloacetate
Step 1 of 2: citrate synthase (unknown stereospecificity) (EC 2.3.3.16); citrate (Si)-synthase (EC 2.3.3.1). Genes: gltA2 (MRA_0904, A5U0T5)
  oxaloacetate + acetyl-CoA + H2O = citrate + CoA + H(+) [RHEA:16845]
Step 1 of 2: citrate synthase (unknown stereospecificity) (EC 2.3.3.16); citrate (Si)-synthase (EC 2.3.3.1); 2-methylcitrate synthase (EC 2.3.3.5). Genes: gltA1 (MRA_1140, A5U1H8)
  oxaloacetate + acetyl-CoA + H2O = citrate + CoA + H(+) [RHEA:16845]
  propanoyl-CoA + oxaloacetate + H2O = (2S,3S)-2-methylcitrate + CoA + H(+) [RHEA:23780]
Step 2 of 2: aconitate hydratase (EC 4.2.1.3); 2-methylisocitrate dehydratase (EC 4.2.1.99). Genes: acn (MRA_1485, A5U2H9)
  citrate = D-threo-isocitrate [RHEA:10336]
  (2S,3R)-3-hydroxybutane-1,2,3-tricarboxylate = 2-methyl-cis-aconitate + H2O [RHEA:17941]

Sub-pathway: succinate from succinyl-CoA (ligase route)
Step 1 of 1: succinate--CoA ligase (ADP-forming) (EC 6.2.1.5); succinate--CoA ligase (GDP-forming) (EC 6.2.1.4). Genes: sucD (MRA_0959, A5U0Z2)
  succinate + ATP + CoA = succinyl-CoA + ADP + phosphate [RHEA:17661]
  GTP + succinate + CoA = succinyl-CoA + GDP + phosphate [RHEA:22120]

Sub-pathway: fumarate from succinate (eukaryal route)
Step 1 of 1: succinate dehydrogenase (EC 1.3.5.1). Genes: sdhA (MRA_3360, A5U7Z3)
  a quinone + succinate = fumarate + a quinol [RHEA:40523]

Sub-pathway: (S)-malate from fumarate
Step 1 of 1: fumarate hydratase (EC 4.2.1.2). Genes: fumC (MRA_1109, A5U1E5)
  (S)-malate = fumarate + H2O [RHEA:12460]

Not placed at a step:
Other members. Genes: citA (MRA_0897, A5U0S8)
